Photosynthesis > calvin cycle > ribulose-1,5-bisphosphat carboxylase/oxygenase (RuBisCo) activity > RuBisCo assembly > auxiliary co-chaperone (CPN20)
Zea mays, MapMan bin assignment (MapMan store resource 537)

Identifier: 1.2.1.2.2
Parent bin: Photosynthesis > calvin cycle > ribulose-1,5-bisphosphat carboxylase/oxygenase (RuBisCo) activity > RuBisCo assembly

Genes assigned to this bin (3):
- LOC100383971 (chaperonin10)
- LOC103647460 (uncharacterized LOC103647460)
- LOC100191248 (uncharacterized LOC100191248)
